Lipid IV(A) biosynthesis in Chryseobacterium elymi

Class: Glycolipid biosynthesis. Proteins placed by automatic annotation (unreviewed entries).

Sub-pathway: lipid IV(A) from (3R)-3-hydroxytetradecanoyl-[acyl-carrier-protein] and UDP-N-acetyl-alpha-D-glucosamine
Step 2 of 6: UDP-3-O-acyl-N-acetylglucosamine deacetylase (EC 3.5.1.108); 3-hydroxyacyl-[acyl-carrier-protein] dehydratase (EC 4.2.1.59). Genes: fabZ (DRF60_04530, A0A3D9DPB6)
  a UDP-3-O-[(3R)-3-hydroxyacyl]-N-acetyl-alpha-D-glucosamine + H2O = a UDP-3-O-[(3R)-3-hydroxyacyl]-alpha-D-glucosamine + acetate [RHEA:67816]
  a (3R)-hydroxyacyl-[ACP] = a (2E)-enoyl-[ACP] + H2O [RHEA:13097]
Step 6 of 6: tetraacyldisaccharide 4'-kinase (EC 2.7.1.130). Genes: lpxK (DRF60_12265, A0A3D9DGP2)
  a lipid A disaccharide + ATP = a lipid IVA + ADP + H(+) [RHEA:67840]
